Thiosulfate disproportionation III (rhodanese)

Organism: Triticum dicoccoides
Source: Plant Reactome R-TDI-1119581; GO: sulfur compound metabolic process (GO:0006790)

Inferred computationally, by protein orthology, from the curated rice pathway; names of forms and residue numbers follow that pathway's proteins.

Parent pathway: Inorganic nutrients metabolism

Steps:

Reaction 1: thiosulfate+hydrogen cyanide->sulfite+thiocyanate
Reaction: HCN + thiosulfate => H2SO3 + thiocyanate
Takes place in: cytosol
Catalyst: Homologues of thiosulfate sulfurtransferase, thiosulfate-cyanide sulfurtransferase activity (EC 2.8.1.1)
Where:
  HCN = hydrogen cyanide
  H2SO3 = sulfurous acid
  Homologues of thiosulfate sulfurtransferase = any of TRIDC6BG025150, TRIDC6AG019130

Members (2): TRIDC6AG019130, TRIDC6BG025150